# Taurine and hypotaurine metabolism - Pseudofrankia inefficax
KEGG pathway fri00430
Organism: Pseudofrankia inefficax (Prokaryotes > Bacteria > Actinomycetota > Pseudofrankia)
Genes are placed on KEGG's reference pathway by orthology. The organism may not use every step.
Class: Metabolism > Metabolism of other amino acids

[Reactions]
  Acetyl phosphate <=> Acetate. ATP + Acetate <=> ADP + Acetyl phosphate (R00315, EC 2.7.2.1). Catalysed by acetate kinase: FraEuI1c_1119.
  L-Cysteate => Taurine. L-Cysteate <=> Taurine + CO2 (R01682, EC 4.1.1.15). Catalysed by glutamate decarboxylase: FraEuI1c_5076.
  2-Oxoglutarate + Taurine => L-Glutamate + Sulfoacetaldehyde. Taurine + 2-Oxoglutarate <=> Sulfoacetaldehyde + L-Glutamate (R01684, EC 2.6.1.55). Catalysed by taurine---2-oxoglutarate transaminase: FraEuI1c_5923.
  L-Glutamate => 2-Oxoglutarate. L-Glutamate + NAD+ + H2O <=> 2-Oxoglutarate + Ammonia + NADH + H+ (R00243, EC 1.4.1.2). Catalysed by glutamate dehydrogenase: FraEuI1c_4640.
  Taurine => Aminoacetaldehyde + Sulfite. Taurine + 2-Oxoglutarate + Oxygen <=> Sulfite + Aminoacetaldehyde + Succinate + CO2 (R05320, EC 1.14.11.17). Catalysed by taurine dioxygenase: FraEuI1c_4230.
  L-Alanine <=> Pyruvate. L-Alanine + NAD+ + H2O <=> Pyruvate + Ammonia + NADH + H+ (R00396, EC 1.4.1.1). Catalysed by alanine dehydrogenase: FraEuI1c_2454.
  3-Sulfino-L-alanine => Hypotaurine. 3-Sulfino-L-alanine <=> Hypotaurine + CO2 (R02466, EC 4.1.1.15). Catalysed by glutamate decarboxylase: FraEuI1c_5076.
